A KEGG organism pathway
Organism: Pseudomonas khavaziana (Prokaryotes > Bacteria > other Gammaproteobacteria > Pseudomonas)
The steps and any description are KEGG's general ones. This genome's genes are matched to them by orthology.
Only part of this genome's gene assignments is listed here.

Reactions:
* UDP-N-acetyl-alpha-D-glucosamine => UDP-N-acetyl-3-(1-carboxyvinyl)-D-glucosamine. Phosphoenolpyruvate + UDP-N-acetyl-alpha-D-glucosamine <=> UDP-N-acetyl-3-(1-carboxyvinyl)-D-glucosamine + Orthophosphate (R00660, EC 2.5.1.7). Catalysed by UDP-N-acetylglucosamine 1-carboxyvinyltransferase: murA (QYQ93_05430).
* UDP-N-acetyl-3-(1-carboxyvinyl)-D-glucosamine => UDP-N-acetylmuramate. UDP-N-acetylmuramate + NAD+ <=> UDP-N-acetyl-3-(1-carboxyvinyl)-D-glucosamine + NADH + H+ (R03191, EC 1.3.1.98). Catalysed by UDP-N-acetylmuramate dehydrogenase: murB (QYQ93_17465).
* UDP-N-acetylmuramate => UDP-N-acetylmuramoyl-L-alanine. ATP + UDP-N-acetylmuramate + L-Alanine <=> ADP + Orthophosphate + UDP-N-acetylmuramoyl-L-alanine (R03193, EC 6.3.2.8). Catalysed by UDP-N-acetylmuramate--alanine ligase: murC (QYQ93_05675).
* UDP-N-acetylmuramoyl-L-alanine => UDP-N-acetylmuramoyl-L-alanyl-D-glutamate. ATP + UDP-N-acetylmuramoyl-L-alanine + D-Glutamate <=> ADP + Orthophosphate + UDP-N-acetylmuramoyl-L-alanyl-D-glutamate (R02783, EC 6.3.2.9). Catalysed by UDP-N-acetylmuramoylalanine--D-glutamate ligase: murD (QYQ93_05660).
* UDP-N-acetylmuramoyl-L-alanyl-gamma-D-glutamyl-L-lysine + D-Alanyl-D-alanine => UDPMurNAc(oyl-L-Ala-D-gamma-Glu-L-Lys-D-Ala-D-Ala). ATP + UDP-N-acetylmuramoyl-L-alanyl-gamma-D-glutamyl-L-lysine + D-Alanyl-D-alanine <=> ADP + Orthophosphate + UDPMurNAc(oyl-L-Ala-D-gamma-Glu-L-Lys-D-Ala-D-Ala) (R04573, EC 6.3.2.10). Catalysed by UDP-N-acetylmuramoyl-tripeptide--D-alanyl-D-alanine ligase: murF (QYQ93_05650).
* UDPMurNAc(oyl-L-Ala-D-gamma-Glu-L-Lys-D-Ala-D-Ala) + di-trans,poly-cis-Undecaprenyl phosphate => MurAc(oyl-L-Ala-D-gamma-Glu-L-Lys-D-Ala-D-Ala)-diphospho-undecaprenol. UDPMurNAc(oyl-L-Ala-D-gamma-Glu-L-Lys-D-Ala-D-Ala) + di-trans,poly-cis-Undecaprenyl phosphate <=> UMP + MurAc(oyl-L-Ala-D-gamma-Glu-L-Lys-D-Ala-D-Ala)-diphospho-undecaprenol (R05629, EC 2.7.8.13). Catalysed by phospho-N-acetylmuramoyl-pentapeptide-transferase: mraY (QYQ93_05655).
* MurAc(oyl-L-Ala-D-gamma-Glu-L-Lys-D-Ala-D-Ala)-diphospho-undecaprenol => Undecaprenyl-diphospho-N-acetylmuramoyl-(N-acetylglucosamine)-L-alanyl-gamma-D-glutamyl-L-lysyl-D-alanyl-D-alanine. MurAc(oyl-L-Ala-D-gamma-Glu-L-Lys-D-Ala-D-Ala)-diphospho-undecaprenol + UDP-N-acetyl-alpha-D-glucosamine <=> Undecaprenyl-diphospho-N-acetylmuramoyl-(N-acetylglucosamine)-L-alanyl-gamma-D-glutamyl-L-lysyl-D-alanyl-D-alanine + UDP (R05662, EC 2.4.1.227). Catalysed by UDP-N-acetylglucosamine--N-acetylmuramyl-(pentapeptide) pyrophosphoryl-undecaprenol N-acetylglucosamine transferase: murG (QYQ93_05670).
* UDP-N-acetylmuramoyl-L-alanyl-gamma-D-glutamyl-meso-2,6-diaminopimelate + D-Alanyl-D-alanine => UDP-N-acetylmuramoyl-L-alanyl-D-glutamyl-6-carboxy-L-lysyl-D-alanyl-D-alanine. ATP + UDP-N-acetylmuramoyl-L-alanyl-gamma-D-glutamyl-meso-2,6-diaminopimelate + D-Alanyl-D-alanine <=> ADP + Orthophosphate + UDP-N-acetylmuramoyl-L-alanyl-D-glutamyl-6-carboxy-L-lysyl-D-alanyl-D-alanine (R04617, EC 6.3.2.10). Catalysed by UDP-N-acetylmuramoyl-tripeptide--D-alanyl-D-alanine ligase: murF.
* UDP-N-acetylmuramoyl-L-alanyl-D-glutamyl-6-carboxy-L-lysyl-D-alanyl-D-alanine + di-trans,poly-cis-Undecaprenyl phosphate => Undecaprenyl-diphospho-N-acetylmuramoyl-L-alanyl-D-glutamyl-meso-2,6-diaminopimeloyl-D-alanyl-D-alanine. UDP-N-acetylmuramoyl-L-alanyl-D-glutamyl-6-carboxy-L-lysyl-D-alanyl-D-alanine + di-trans,poly-cis-Undecaprenyl phosphate <=> UMP + Undecaprenyl-diphospho-N-acetylmuramoyl-L-alanyl-D-glutamyl-meso-2,6-diaminopimeloyl-D-alanyl-D-alanine (R05630, EC 2.7.8.13). Catalysed by phospho-N-acetylmuramoyl-pentapeptide-transferase: mraY.
* Undecaprenyl-diphospho-N-acetylmuramoyl-L-alanyl-D-glutamyl-meso-2,6-diaminopimeloyl-D-alanyl-D-alanine => Undecaprenyl-diphospho-N-acetylmuramoyl-(N-acetylglucosamine)-L-alanyl-D-glutamyl-meso-2,6-diaminopimeloyl-D-alanyl-D-alanine. Undecaprenyl-diphospho-N-acetylmuramoyl-L-alanyl-D-glutamyl-meso-2,6-diaminopimeloyl-D-alanyl-D-alanine + UDP-N-acetyl-alpha-D-glucosamine <=> Undecaprenyl-diphospho-N-acetylmuramoyl-(N-acetylglucosamine)-L-alanyl-D-glutamyl-meso-2,6-diaminopimeloyl-D-alanyl-D-alanine + UDP (R05032, EC 2.4.1.227). Catalysed by UDP-N-acetylglucosamine--N-acetylmuramyl-(pentapeptide) pyrophosphoryl-undecaprenol N-acetylglucosamine transferase: murG.
* UDP-N-acetyl-3-(1-carboxyvinyl)-D-glucosamine => UDP-N-acetylmuramate. UDP-N-acetylmuramate + NADP+ <=> UDP-N-acetyl-3-(1-carboxyvinyl)-D-glucosamine + NADPH + H+ (R03192, EC 1.3.1.98). Catalysed by UDP-N-acetylmuramate dehydrogenase: murB.
* trans,trans-Farnesyl diphosphate => di-trans,poly-cis-Undecaprenyl diphosphate. trans,trans-Farnesyl diphosphate + 8 Isopentenyl diphosphate <=> di-trans,poly-cis-Undecaprenyl diphosphate + 8 Diphosphate (R06447, EC 2.5.1.31). Catalysed by undecaprenyl diphosphate synthase: uppS (QYQ93_07325).

Other genes on the map:
* ftsW (QYQ93_05665): peptidoglycan glycosyltransferase [K03588; EC 2.4.99.28]
* mtgA (QYQ93_27545): peptidoglycan glycosyltransferase [K03814; EC 2.4.99.28]
* mrcB (QYQ93_24580): penicillin-binding protein 1B [K05365; EC 2.4.99.28, 3.4.16.4]
* pbpC (QYQ93_04020): penicillin-binding protein 1C [K05367; EC 2.4.99.28]
* mrdA (QYQ93_10460): penicillin-binding protein 2 [K05515; EC 3.4.16.4]
* mrdA (QYQ93_25690): penicillin-binding protein 2 [K05515; EC 3.4.16.4]
* rodA (QYQ93_25685): peptidoglycan glycosyltransferase [K05837; EC 2.4.99.28]

This pathway is Peptidoglycan biosynthesis - Pseudomonas khavaziana.
KEGG pathway pkv00550
Class: Metabolism > Glycan biosynthesis and metabolism

Peptidoglycan is a macromolecule made of long aminosugar strands cross-linked by short peptides. It forms the cell wall in bacteria surrounding the cytoplasmic membrane. The glycan strands are typically comprised of repeating N-acetylglucosamine (GlcNAc) and N-acetylmuramic acid (MurNAc) disaccharides. Each MurNAc is linked to a peptide of three to five amino acid residues. Disaccharide subunits are first assembled on the cytoplasmic side of the bacterial membrane on a polyisoprenoid anchor (lipid I and II). Polymerization of disaccharide subunits by transglycosylases and cross-linking of glycan strands by transpeptidases occur on the other side of the membrane. Bacterial cell wall biosynthesis inhibitors form a major class of antibiotics.
